Organism: Desulfurobacterium indicum. Proteins placed by automatic annotation (unreviewed entries).

Sub-pathway: D-alanine from L-alanine
Step 1 of 1: alanine racemase (EC 5.1.1.1). Genes: BLW93_00465 (A0A1R1MNJ1)
  L-alanine = D-alanine [RHEA:20249]

Pathway: D-alanine biosynthesis (amino-acid biosynthesis) in Desulfurobacterium indicum.
